L-valine biosynthesis in Blautia obeum

Class: Amino-acid biosynthesis. Proteins placed by automatic annotation (unreviewed entries).

Sub-pathway: L-valine from pyruvate
Step 1 of 4: acetolactate synthase (EC 2.2.1.6). Genes: ilvH_1 (ROSSTS7063_01916, A0A173XGL5), ilvH_2 (ROSSTS7063_02834, A0A173XX75), ilvB_1 (ROSSTS7063_01113, A0A174JW71), ilvB_2 (ROSSTS7063_01915, A0A564TR14)
  2 pyruvate + H(+) = (2S)-2-acetolactate + CO2 [RHEA:25249]
Step 2 of 4: ketol-acid reductoisomerase (NADP(+)) (EC 1.1.1.86); ketol-acid reductoisomerase [NAD(P)(+)] (EC 1.1.1.383). Genes: ilvC (ROSSTS7063_02835, A0A174S150)
  (2R)-2,3-dihydroxy-3-methylbutanoate + NADP(+) = (2S)-2-acetolactate + NADPH + H(+) [RHEA:22068]
  (2R,3R)-2,3-dihydroxy-3-methylpentanoate + NADP(+) = (S)-2-ethyl-2-hydroxy-3-oxobutanoate + NADPH + H(+) [RHEA:13493]
Step 3 of 4: dihydroxy-acid dehydratase (EC 4.2.1.9). Genes: ilvD_1 (ROSSTS7063_01112, A0A174JW56)
  (2R,3R)-2,3-dihydroxy-3-methylpentanoate = (S)-3-methyl-2-oxopentanoate + H2O [RHEA:27694]
  (2R)-2,3-dihydroxy-3-methylbutanoate = 3-methyl-2-oxobutanoate + H2O [RHEA:24809]
Step 4 of 4: branched-chain-amino-acid transaminase (EC 2.6.1.42). Genes: ilvE (ROSSTS7063_01301, A0A174H8P2)
  L-valine + 2-oxoglutarate = 3-methyl-2-oxobutanoate + L-glutamate [RHEA:24813]
  L-leucine + 2-oxoglutarate = 4-methyl-2-oxopentanoate + L-glutamate [RHEA:18321]
  L-isoleucine + 2-oxoglutarate = (S)-3-methyl-2-oxopentanoate + L-glutamate [RHEA:24801]
